UDP-alpha-D-glucuronate biosynthesis in Caenispirillum salinarum AK4

Class: Nucleotide-sugar biosynthesis. Proteins placed by automatic annotation (unreviewed entries).

Sub-pathway: UDP-alpha-D-glucuronate from UDP-alpha-D-glucose
Step 1 of 1: UDP-glucose 6-dehydrogenase (EC 1.1.1.22). Genes: C882_4123 (K9HQS7)
  UDP-alpha-D-glucose + 2 NAD(+) + H2O = UDP-alpha-D-glucuronate + 2 NADH + 3 H(+) [RHEA:23596]
